Organism: Halomonas caseinilytica. Proteins placed by automatic annotation (unreviewed entries).

Member: chorismate lyase (EC 4.1.3.40). Genes: ubiC (SAMN05192556_106183, A0A1M6WJV3)
  chorismate = 4-hydroxybenzoate + pyruvate [RHEA:16505]
Member: 4-hydroxybenzoate polyprenyltransferase (EC 2.5.1.39). Genes: ubiA (SAMN05192556_106182, A0A1M6WJV7)
  all-trans-octaprenyl diphosphate + 4-hydroxybenzoate = 4-hydroxy-3-(all-trans-octaprenyl)benzoate + diphosphate [RHEA:27782]
Member: 2-methoxy-6-polyprenyl-1,4-benzoquinol methylase (EC 2.1.1.201); demethylmenaquinone methyltransferase (EC 2.1.1.163). Genes: ubiE (SAMN05192556_102162, A0A1M6QXL5)
  a 2-methoxy-6-(all-trans-polyprenyl)benzene-1,4-diol + S-adenosyl-L-methionine = a 5-methoxy-2-methyl-3-(all-trans-polyprenyl)benzene-1,4-diol + S-adenosyl-L-homocysteine + H(+) [RHEA:28286]
  a 2-demethylmenaquinol + S-adenosyl-L-methionine = a menaquinol + S-adenosyl-L-homocysteine + H(+) [RHEA:42640]
Member: 4-hydroxy-3-polyprenylbenzoate decarboxylase (EC 4.1.1.98). Genes: ubiD (SAMN05192556_102147, A0A1M6QVZ6)
  a 4-hydroxy-3-(all-trans-polyprenyl)benzoate + H(+) = a 2-(all-trans-polyprenyl)phenol + CO2 [RHEA:41680]
Member: 3-demethylubiquinol 3-O-methyltransferase (EC 2.1.1.64); 2-polyprenyl-6-hydroxyphenol methylase (EC 2.1.1.222). Genes: ubiG (SAMN05192556_101645, A0A1M6P7B7)
  a 3-demethylubiquinol + S-adenosyl-L-methionine = a ubiquinol + S-adenosyl-L-homocysteine + H(+) [RHEA:44380]
  a 3-(all-trans-polyprenyl)benzene-1,2-diol + S-adenosyl-L-methionine = a 2-methoxy-6-(all-trans-polyprenyl)phenol + S-adenosyl-L-homocysteine + H(+) [RHEA:31411]
Member: 3-demethoxyubiquinol 3-hydroxylase (EC 1.14.99.60). Genes: coq7 (SAMN05192556_103112, A0A1M6STT9)
  a 5-methoxy-2-methyl-3-(all-trans-polyprenyl)benzene-1,4-diol + AH2 + O2 = a 3-demethylubiquinol + A + H2O [RHEA:50908]
Other members. Genes: ubiJ (SAMN05192556_102161, A0A1M6QXH6), ubiB (SAMN05192556_102160, A0A1M6QXI2), ubiK (SAMN05192556_10649, A0A1M6W4Y5), SAMN05192556_10695 (A0A1M6WAH5), SAMN05192556_10696 (A0A1M6WB18)

Pathway: ubiquinone biosynthesis (cofactor biosynthesis) in Halomonas caseinilytica.
